Organism: Thermincola carboxydiphila JR. Proteins placed by automatic annotation (unreviewed entries).

Member: acyl phosphate:glycerol-3-phosphate acyltransferase (EC 2.3.1.275). Genes: plsY (TherJR_1581, D5XFL2)
  an acyl phosphate + sn-glycerol 3-phosphate = a 1-acyl-sn-glycero-3-phosphate + phosphate [RHEA:34075]
Member: phosphate acyltransferase (EC 2.3.1.274). Genes: plsX (TherJR_2078, D5X8P7)
  a fatty acyl-[ACP] + phosphate = an acyl phosphate + holo-[ACP] [RHEA:42292]

Pathway: phospholipid metabolism (lipid metabolism) in Thermincola carboxydiphila JR.
